# Riboflavin metabolism - Colletes gigas
KEGG pathway cgig00740
Organism: Colletes gigas (Eukaryotes > Animals > Insects > Hymenoptera)
Projected from a reference pathway through KEGG orthologs, so not all of it need apply to this organism.
Class: Metabolism > Metabolism of cofactors and vitamins

[Reactions]
  Riboflavin => FMN. ATP + Riboflavin <=> ADP + FMN (R00549, EC 2.7.1.26). Catalysed by riboflavin kinase: Rfk (122402830).
  FMN => FAD. ATP + FMN <=> Diphosphate + FAD (R00161, EC 2.7.7.2). Catalysed by FAD synthetase: 122404850.
  FMN => Riboflavin. FMN + H2O <=> Riboflavin + Orthophosphate (R00548, EC 3.1.3.2). Catalysed by low molecular weight phosphotyrosine protein phosphatase: 122402810; lysosomal acid phosphatase: 122398743, 122400800.
  Riboflavin => Reduced riboflavin. Reduced riboflavin + NADP+ <=> Riboflavin + NADPH + H+ (R05707, EC 1.5.1.30). Catalysed by biliverdin reductase / flavin reductase: 122399091.
  FAD => FADH2. FAD + NADPH + H+ <=> FADH2 + NADP+ (R09520, EC 1.5.1.30). Catalysed by biliverdin reductase / flavin reductase: 122399091.
